Taurine and hypotaurine metabolism in Komagataella pastoris
Subsystem of ecModel_batch_curated (Yeast-Species-GEMs, ec_Komagataella_pastoris_GEM), a genome-scale metabolic model of Komagataella pastoris. It holds 3 reactions and 3 genes.

1. g-glutamyltransferase (r_0457), EC 2.3.2.2, 3.4.19.13
   glutathione + L-alanine → L-cysteinylglycine + L-gamma-glutamyl-L-alanine  (cytoplasm)
   Genes: ECM38 [C4R4X3_KOMPG]

2. glutamate decarboxylase (No1) (r_0469No1)
   H+ + L-glutamate + 4.6874e-06 prot_C4R641 → carbon dioxide + gamma-aminobutyrate  (cytoplasm)
   Genes: GAD1 [C4R641_KOMPG]

3. glutamate dehydrogenase (NAD) (No1) (r_0470No1)
   H2O + L-glutamate + NAD + 1.1574e-05 prot_C4R0A2 → 2-oxoglutarate + ammonium + H+ + NADH  (cytoplasm)
   Genes: GDH2 [C4R0A2_KOMPG]